Histidine metabolism - Phyllostomus discolor (pale spear-nosed bat)
KEGG pathway pdic00340
Organism: Phyllostomus discolor (pale spear-nosed bat) (Eukaryotes > Animals > Mammals > Chiroptera)
Genes are placed on KEGG's reference pathway by orthology. The organism may not use every step.
Class: Metabolism > Amino acid metabolism

## Histidine degradation, histidine => N-formiminoglutamate => glutamate (module M00045, complete in this genome)
1) L-Histidine => Urocanate. L-Histidine <=> Urocanate + Ammonia (R01168, EC 4.3.1.3). Catalysed by histidine ammonia-lyase: HAL (114513523).
2) Urocanate => 4-Imidazolone-5-propanoate. 4-Imidazolone-5-propanoate <=> Urocanate + H2O (R02914, EC 4.2.1.49). Catalysed by urocanate hydratase: UROC1 (114506759).
3) 4-Imidazolone-5-propanoate => N-Formimino-L-glutamate. 4-Imidazolone-5-propanoate + H2O <=> N-Formimino-L-glutamate (R02288, EC 3.5.2.7). Catalysed by imidazolonepropionase: AMDHD1 (114513583).
4) N-Formimino-L-glutamate => N-Formyl-L-glutamate. Reaction R02286. No gene is listed for this step.
5) N-Formyl-L-glutamate => L-Glutamate. Reaction R00525. No gene is listed for this step.
Alternative to steps 4-5: N-Formimino-L-glutamate <=> L-Glutamate. 5-Formiminotetrahydrofolate + L-Glutamate <=> Tetrahydrofolate + N-Formimino-L-glutamate (R02287, EC 2.1.2.5). Catalysed by glutamate formiminotransferase / formiminotetrahydrofolate cyclodeaminase: FTCD (114490873).

## Further reactions
N(pi)-Methyl-L-histidine => beta-Alanyl-N(pi)-methyl-L-histidine. ATP + N(pi)-Methyl-L-histidine + beta-Alanine <=> ADP + Orthophosphate + beta-Alanyl-N(pi)-methyl-L-histidine (R03286, EC 6.3.2.11). Catalysed by carnosine synthase: CARNS1 (114500896).
beta-Alanyl-N(pi)-methyl-L-histidine => N(pi)-Methyl-L-histidine. beta-Alanyl-N(pi)-methyl-L-histidine + H2O <=> beta-Alanine + N(pi)-Methyl-L-histidine (R03288, EC 3.4.13.20). Catalysed by beta-Ala-His dipeptidase: 114506599, 114506601.
Imidazole-4-acetaldehyde => Imidazole-4-acetate. Imidazole-4-acetaldehyde + NAD+ + H2O <=> Imidazole-4-acetate + NADH + H+ (R04065, EC 1.2.1.3). Catalysed by aldehyde dehydrogenase (NAD+): ALDH1B1 (114499240), ALDH2 (114509749), ALDH16A1 (114511224), ALDH3A2 (114515124); aldehyde dehydrogenase family 9 member A1: ALDH9A1 (114512161); aldehyde dehydrogenase family 7 member A1: ALDH7A1 (114506858).
N-Formyl-L-aspartate => L-Aspartate. N-Formyl-L-aspartate + H2O <=> Formate + L-Aspartate (R00526, EC 3.5.1.15). Catalysed by aspartoacylase: ASPA (114515154).
L-Histidine => Carnosine. ATP + L-Histidine + beta-Alanine <=> ADP + Orthophosphate + Carnosine (R01164, EC 6.3.2.11). Catalysed by carnosine synthase: CARNS1.
Carnosine => L-Histidine. Carnosine + H2O <=> beta-Alanine + L-Histidine (R01166, EC 3.4.13.18, 3.4.13.20). Catalysed by beta-Ala-His dipeptidase: 114506599, 114506601; cytosolic nonspecific dipeptidase: CNDP2 (114506625).
L-Histidine => Histamine. L-Histidine <=> Histamine + CO2 (R01167, EC 4.1.1.22). Catalysed by histidine decarboxylase: HDC (114492872).
Histamine => Imidazole-4-acetaldehyde. Histamine + Oxygen + H2O <=> Imidazole-4-acetaldehyde + Ammonia + Hydrogen peroxide (R02150, EC 1.4.3.22). Catalysed by diamine oxidase: AOC1 (114508131).
Histamine => N-Methylhistamine. S-Adenosyl-L-methionine + Histamine <=> S-Adenosyl-L-homocysteine + N-Methylhistamine (R02155, EC 2.1.1.8). Catalysed by histamine N-methyltransferase: HNMT (114494348).
N-Methylhistamine => Methylimidazole acetaldehyde. N-Methylhistamine + H2O + Oxygen <=> Methylimidazole acetaldehyde + Ammonia + Hydrogen peroxide (R04674, EC 1.4.3.22, 1.4.3.4). Catalysed by monoamine oxidase: 114504692, 114505317; diamine oxidase: AOC1.
Methylimidazole acetaldehyde => Methylimidazoleacetic acid. Methylimidazole acetaldehyde + NAD+ + H2O <=> Methylimidazoleacetic acid + NADH + H+ (R04996, EC 1.2.1.5). Catalysed by aldehyde dehydrogenase (NAD(P)+): ALDH3B1 (114499733), 114499950, ALDH3A1 (114515386).
Carnosine => beta-Alanyl-N(pi)-methyl-L-histidine. S-Adenosyl-L-methionine + Carnosine <=> S-Adenosyl-L-homocysteine + beta-Alanyl-N(pi)-methyl-L-histidine (R02144, EC 2.1.1.22). Catalysed by carnosine N-methyltransferase: CARNMT1 (114504745).

## Modules complete in this genome
Histidine degradation, histidine => N-formiminoglutamate => glutamate (M00045)
